Organism: Aliarcobacter butzleri RM4018, genome GCF_000014025.1 (Campylobacterota); 2 of 3 orthologous groups of one pathway present.

- ThrB, Homoserine kinase (COG0083; EC 2.7.1.39): ABU_RS10190 (WP_012147924.1, 293 aa)
- ThrC, Threonine synthase (COG0498; EC 4.2.3.1): ABU_RS10320 (WP_012147945.1, 493 aa)
Not found in this genome: SrkA (COG2334)

Pathway or system: Threonine biosynthesis.
